# Glyoxylate and dicarboxylate metabolism - Proteus hauseri
KEGG pathway phau00630
Organism: Proteus hauseri (Prokaryotes > Bacteria > Enterobacteria > Proteus)
The steps and any description are KEGG's general ones. This genome's genes are matched to them by orthology.
Class: Metabolism > Carbohydrate metabolism

Glyoxylate cycle (module M00012, complete in this genome)
(1) Acetyl-CoA + Oxaloacetate <=> Citrate. Citrate + CoA <=> Acetyl-CoA + H2O + Oxaloacetate (R00351, EC 2.3.3.1). Catalysed by citrate synthase: gltA (PH4a_12170).
(2) Citrate <=> cis-Aconitate. Citrate <=> cis-Aconitate + H2O (R01325, EC 4.2.1.3). Catalysed by aconitate hydratase 2 / 2-methylisocitrate dehydratase: acnB (PH4a_02175); aconitate hydratase A / 2-methylisocitrate dehydratase: acnA (PH4a_14860).
(3) cis-Aconitate <=> Isocitrate. Isocitrate <=> cis-Aconitate + H2O (R01900, EC 4.2.1.3). Catalysed by aconitate hydratase 2 / 2-methylisocitrate dehydratase: acnB; aconitate hydratase A / 2-methylisocitrate dehydratase: acnA.
(4) Isocitrate => Glyoxylate. Isocitrate <=> Succinate + Glyoxylate (R00479, EC 4.1.3.1). Catalysed by isocitrate/methylisocitrate lyase: PH4a_05365.
(5) Acetyl-CoA + Glyoxylate <=> (S)-Malate. (S)-Malate + CoA <=> Acetyl-CoA + H2O + Glyoxylate (R00472, EC 2.3.3.9). Catalysed by malate synthase: PH4a_05370.
(6) (S)-Malate <=> Oxaloacetate. (S)-Malate + NAD+ <=> Oxaloacetate + NADH + H+ (R00342, EC 1.1.1.37). Catalysed by malate dehydrogenase: PH4a_08450.

Further reactions
- Propanoyl-CoA => (S)-Methylmalonyl-CoA. ATP + Propanoyl-CoA + HCO3- <=> ADP + Orthophosphate + (S)-Methylmalonyl-CoA (R01859, EC 6.4.1.3). Catalysed by acetyl-CoA/propionyl-CoA/long-chain acyl-CoA carboxylase, biotin carboxylase, biotin carboxyl carrier protein: PH4a_09195.
- 2-Phosphoglycolate => Glycolate. 2-Phosphoglycolate + H2O <=> Glycolate + Orthophosphate (R01334, EC 3.1.3.18). Catalysed by phosphoglycolate phosphatase: PH4a_06705.
- Hydrogen peroxide => Oxygen. 2 Hydrogen peroxide <=> Oxygen + 2 H2O (R00009, EC 1.11.1.6). Catalysed by catalase: PH4a_00410.
- Glycine => L-Serine. 5,10-Methylenetetrahydrofolate + Glycine + H2O <=> Tetrahydrofolate + L-Serine (R00945, EC 2.1.2.1). Catalysed by glycine hydroxymethyltransferase: PH4a_01560.
- Hydroxypyruvate => D-Glycerate. D-Glycerate + NAD+ <=> Hydroxypyruvate + NADH + H+ (R01388, EC 1.1.1.81). Catalysed by glyoxylate/hydroxypyruvate/2-ketogluconate reductase: PH4a_01925; glyoxylate/hydroxypyruvate reductase: PH4a_16315.
- Hydroxypyruvate => D-Glycerate. D-Glycerate + NADP+ <=> Hydroxypyruvate + NADPH + H+ (R01392, EC 1.1.1.79, 1.1.1.81). Catalysed by glyoxylate/hydroxypyruvate/2-ketogluconate reductase: PH4a_01925; glyoxylate/hydroxypyruvate reductase: PH4a_16315.
- Glycine => Ammonia. Glycine + Tetrahydrofolate + NAD+ <=> 5,10-Methylenetetrahydrofolate + Ammonia + CO2 + NADH + H+ (R01221, EC 1.4.1.27). Catalysed by glycine cleavage system P protein (glycine dehydrogenase): PH4a_02070; dihydrolipoyl dehydrogenase: lpdA (PH4a_02185); glycine cleavage system T protein (aminomethyltransferase): gcvT (PH4a_02080); glycine cleavage system H protein: gcvH (PH4a_02075).
- Formate <=> CO2. Formate + NAD+ <=> H+ + CO2 + NADH (R00519, EC 1.17.1.9). Catalysed by formate dehydrogenase major subunit: fdnG (PH4a_06980); formate dehydrogenase iron-sulfur subunit: fdxH (PH4a_06475), fdxH (PH4a_06975); formate dehydrogenase subunit gamma: PH4a_06480, PH4a_06970.
- Glycolate <=> Glyoxylate. Glycolate + NADP+ <=> Glyoxylate + NADPH + H+ (R00465, EC 1.1.1.79). Catalysed by glyoxylate/hydroxypyruvate/2-ketogluconate reductase: PH4a_01925; glyoxylate/hydroxypyruvate reductase: PH4a_16315.
- L-Glutamate => L-Glutamine. ATP + L-Glutamate + Ammonia <=> ADP + Orthophosphate + L-Glutamine (R00253, EC 6.3.1.2). Catalysed by glutamine synthetase: glnA (PH4a_05960).
- D-Glycerate => 2-Phospho-D-glycerate. D-Glycerate + ATP <=> 2-Phospho-D-glycerate + ADP (R08572, EC 2.7.1.165). Catalysed by glycerate 2-kinase: PH4a_09455.
- Acetate => Acetyl-CoA. ATP + Acetate + CoA <=> AMP + Diphosphate + Acetyl-CoA (R00235, EC 6.2.1.1). Catalysed by acetyl-CoA synthetase: acs (PH4a_06725).
- 4-Hydroxy-2-oxoglutarate <=> Pyruvate + Glyoxylate (R00470, EC 4.1.3.42). Catalysed by 2-dehydro-3-deoxyphosphogluconate aldolase / (4S)-4-hydroxy-2-oxoglutarate aldolase: PH4a_02655, PH4a_05355.
- N-Formylderivatives => Formate. 10-Formyltetrahydrofolate + H2O <=> Formate + Tetrahydrofolate (R00944, EC 3.5.1.10). Catalysed by formyltetrahydrofolate deformylase: purU (PH4a_16790).

Modules complete in this genome
- Glyoxylate cycle (M00012)
- Glycine cleavage system (M00621)
